Reactions with no subsystem in Pediococcus acidilactici ERR2221292
Subsystem of AGORA2 Pediococcus acidilactici ERR2221292, a genome-scale metabolic model of Pediococcus acidilactici ERR2221292, version 2.01. It holds 1 reaction.

1. bio1
   0.0030965 10-Formyltetrahydrofolate + 0.0030965 2-Demethylmenaquinone 8 + 0.0030965 5-Methyltetrahydrofolate + 0.0030965 acyl carrier protein + 0.025011 Peptidoglycan polymer (n subunits) + 0.0030965 Adenosylcobalamin + 0.42793 L-alanine + 0.0030965 S-Adenosyl-L-methionine + 0.2467 L-arginine + 0.20083 L-asparagine + 0.20083 L-aspartate + 40.1102 ATP + 0.0030965 calcium(2+) + 0.0030965 Chloride + 0.010648 cardiolipin (tetraoctadecanoyl, n-C18:0) + 0.010648 cardiolipin (14-methyl-hexadecanoyl, anteiso-C17) + 0.010648 cardiolipin (15-methyl-hexadecanoyl, iso-C17) + 0.0030965 CoA + 0.0030965 Co2+ + 0.084104 CTP + 0.0030965 Cu2+ + 0.076147 L-cysteine + 0.018599 dATP + 0.013445 dCTP + 0.013445 dGTP + DNA replication + 0.018599 dTTP + 0.0030965 FAD + 0.0030965 Fe2+ + 0.0030965 Fe3+ + 0.21909 L-glutamine + 0.21909 L-glutamate + 0.50987 Glycine + 0.001806 glycerol teichoic acid (n=45), linked, unsubstituted + 0.001806 glycerol teichoic acid (n=45), linked, D-ala substituted + 0.001806 glycerol teichoic acid (n=45), linked, glucose substituted + 0.0030965 Reduced glutathione + 0.13541 GTP + 35.5403 H2O + 0.079264 L-histidine + 0.2418 L-isoleucine + 0.0030965 potassium + 0.37539 L-leucine + 0.28544 L-lysine + 0.1278 L-methionine + 0.0030965 magnesium + 0.0030965 Mn2+ + 0.0030965 Menaquinone 8 + 0.0030965 NAD+ + 0.0030965 NADP+ + 0.010648 phosphatidylethanolamine (dioctadecanoyl, n-C18:0) + 0.010648 Phosphatidylethanolamine (14-methyl-hexadecanoyl, anteiso-C17) + 0.010648 Phosphatidylethanolamine (15-methyl-hexadecanoyl, iso-C17) + 0.010648 Phosphatidylglycerol (dioctadecanoyl, n-C18:0) + 0.010648 Phosphatidylglycerol (14-methyl-hexadecanoyl, anteiso-C17) + 0.010648 Phosphatidylglycerol (15-methyl-hexadecanoyl, iso-C17) + 0.15452 L-phenylalanine + 0.0030965 Protoheme + 0.18435 L-proline + Protein biosynthesis + 0.0030965 Putrescine + 0.0030965 Pyridoxal 5-phosphate + 0.0030965 Ubiquinone-8 + 0.0030965 Riboflavin + RNA transcription + 0.17946 L-serine + 0.0030965 Siroheme + 0.0030965 sulfate + 0.0030965 Spermidine + 0.001885 minor teichoic acid (acetylgalactosamine glucose phosphate, n=30) + 0.0030965 5,6,7,8-Tetrahydrofolate + 0.0030965 Thiamine diphosphate + 0.21107 L-threonine + 0.047202 L-tryptophan + 0.12068 L-tyrosine + 0.025011 Undecaprenyl diphosphate + 0.090832 UTP + 0.35223 L-valine + 0.0030965 Zinc → 0.025011 Peptidoglycan polymer (n-1 subunits) + 40 ADP + 0.0030965 apoprotein + Produced biomass + 0.0030965 Cobinamide + 0.0030965 5,6-Dimethylbenzimidazole + 40 H+ + 39.9969 phosphate + 0.48461 Diphosphate  (cytoplasm)